# Integrated stress response (ISR) signaling pathway - Neisseria macacae
KEGG pathway nmb04156
Organism: Neisseria macacae (Prokaryotes > Bacteria > Betaproteobacteria > Neisseria)
The steps and any description are KEGG's general ones. This genome's genes are matched to them by orthology.
Only part of this genome's gene assignments is listed here.
Class: Cellular Processes > Cell growth and death

[Genes]
dnaK (MON40_09555): molecular chaperone DnaK [K04043]
groL (MON40_00110): chaperonin GroEL [K04077; EC 5.6.1.7]
